A KEGG organism pathway
Organism: Frederiksenia canicola (Prokaryotes > Bacteria > other Gammaproteobacteria > Frederiksenia)
The steps and any description are KEGG's general ones. This genome's genes are matched to them by orthology.

## Genes
- A4G17_02005: DNA-directed RNA polymerase subunit beta [K03043; EC 2.7.7.6]
- A4G17_02000: DNA-directed RNA polymerase subunit beta' [K03046; EC 2.7.7.6]
- A4G17_02935: DNA-directed RNA polymerase subunit alpha [K03040; EC 2.7.7.6]
- A4G17_03065: DNA-directed RNA polymerase subunit omega [K03060; EC 2.7.7.6]

The pathway described above: RNA polymerase - Frederiksenia canicola
KEGG pathway fcl03020
Class: Genetic Information Processing > Transcription
